One subsystem of Path2Models BMID000000140964, a genome-scale metabolic model of Vitis vinifera: 32 reactions and 54 genes.
The model assigns no subsystems; reactions are grouped by the KEGG pathway of their KEGG reaction, so a group may be only a fragment of its pathway. Arrows are two-way because the pipeline did not curate directions.

1. ATP:L-aspartate 4-phosphotransferase, EC 2.7.2.4
   ATP + L-aspartate(1-) <=> 4-phosphonato-L-aspartic acid(2-) + ADP  (intracellular)
   Genes: LOC100258602 or LOC100260089 or LOC100267777

2. L-Aspartate-4-semialdehyde:NADP+ oxidoreductase (phosphorylating), EC 1.2.1.11
   H(+) + 4-phosphonato-L-aspartic acid(2-) + NADPH <=> L-aspartate 4-semialdehyde + NADP(+) + phosphate  (intracellular)
   Genes: LOC100245641

3. L-Homoserine:NAD+ oxidoreductase, EC 1.1.1.3
   H(+) + NADH(2-) + L-aspartate 4-semialdehyde <=> L-homoserine zwitterion + NAD(+)  (intracellular)
   Genes: LOC100258602

4. ATP:L-homoserine O-phosphotransferase, EC 2.7.1.39
   H(+) + O-phosphonato-L-homoserine(2-) + ADP <=> ATP + L-homoserine zwitterion  (intracellular)
   Genes: LOC100262039

5. L-homoserine:NADP+ oxidoreductase, EC 1.1.1.3
   H(+) + L-aspartate 4-semialdehyde + NADPH <=> L-homoserine zwitterion + NADP(+)  (intracellular)
   Genes: LOC100258602

6. p-Cumic alcohol:NADP+ oxidoreductase, EC 1.2.1.8
   H2O + betaine aldehyde + NADP(+) <=> 2 H(+) + betaine + NADPH  (intracellular)
   Genes: LOC100246770 or LOC100252622 or LOC100261802

7. p-cumic alcohol:NAD+ oxidoreductase, EC 1.2.1.3, 1.2.1.8
   H2O + betaine aldehyde + NAD(+) <=> 2 H(+) + NADH(2-) + betaine  (intracellular)
   Genes: LOC100246770 or LOC100252622 or LOC100261802

8. Trimethylaminoacetate:L-homosysteine S-methyltransferase, EC 2.1.1.5
   homocysteine zwitterion + betaine <=> N,N-dimethylglycine zwitterion + L-methionine zwitterion  (intracellular)
   Genes: LOC100242762 or LOC100247323 or LOC100248500 or LOC100264835 or LOC100852835

9. 3-Phospho-D-glycerate:NAD+ 2-oxidoreductase, EC 1.1.1.95
   H(+) + NADH(2-) + 3-phospho-hydroxypyruvate <=> 3-phospho-D-glycerate + NAD(+)  (intracellular)
   Genes: LOC100241666 or LOC100259056 or LOC100260655

10. 2-Phospho-D-glycerate 2,3-phosphomutase, EC 5.4.2.1, 5.4.2.4
   3-phospho-D-glycerate <=> 2-phospho-D-glycerate  (intracellular)
   Genes: LOC100245007 or LOC100245371 or LOC100255054 or LOC100853988

11. ATP:(R)-glycerate 3-phosphotransferase, EC 2.7.1.31
   H(+) + 3-phospho-D-glycerate + ADP <=> D-glycerate + ATP  (intracellular)
   Genes: LOC100253144

12. D-Glycerate:NAD+ 2-oxidoreductase, EC 1.1.1.26, 1.1.1.29, 1.1.1.79, 1.1.1.81
   H(+) + NADH(2-) + 3-hydroxypyruvate <=> D-glycerate + NAD(+)  (intracellular)
   Genes: LOC100246348 or LOC100251492 or LOC100262344

13. D-Glycerate:NADP+ 2-oxidoreductase, EC 1.1.1.79, 1.1.1.81, 1.1.1.92
   H(+) + 3-hydroxypyruvate + NADPH <=> D-glycerate + NADP(+)  (intracellular)
   Genes: LOC100246348 or LOC100251492 or LOC100262344

14. dihydrolipoylprotein:NAD+ oxidoreductase, EC 1.8.1.4
   H(+) + NADH(2-) + lipoylprotein <=> dihydrolipoylprotein + NAD(+)  (intracellular)
   Genes: LOC100246037 or LOC100246616 or LOC100251123

15. S-aminomethyldihydrolipoylprotein:(6S)-tetrahydrofolate aminomethyltransferase (ammonia-forming), EC 2.1.2.10
   NH4(+) + dihydrolipoylprotein + (6R)-5,10-methylenetetrahydrofolate <=> (6S)-5,6,7,8-tetrahydrofolate + S(8)-aminomethyldihydrolipoylprotein  (intracellular)
   Genes: LOC100250401 or LOC100241225 or LOC100243424 or LOC100245411 or LOC100248779 or LOC100250728 or LOC100267713

16. glycine:lipoylprotein oxidoreductase (decarboxylating and acceptor-aminomethylating), EC 1.4.4.2
   CO(2) + S(8)-aminomethyldihydrolipoylprotein <=> glycine + lipoylprotein  (intracellular)
   Genes: LOC100266170 or LOC100266280

17. L-Serine:glyoxylate aminotransferase, EC 2.6.1.45
   L-serine + glyoxylate <=> glycine + 3-hydroxypyruvate  (intracellular)
   Genes: LOC100261927 or LOC100241225 or LOC100243424 or LOC100245411 or LOC100248779 or LOC100250728 or LOC100267713

18. L-Allothreonine acetaldehyde-lyase, EC 4.1.2.48, 4.1.2.49, 4.1.2.5
   glycine + acetaldehyde <=> L-allothreonine zwitterion  (intracellular)
   Genes: LOC100265578

19. 5,10-Methylenetetrahydrofolate:glycine hydroxymethyltransferase, EC 2.1.2.1
   (6R)-5,10-methylenetetrahydrofolate + H2O + glycine <=> L-serine + (6S)-5,6,7,8-tetrahydrofolate  (intracellular)
   Genes: LOC100241225 or LOC100243424 or LOC100245411 or LOC100248779 or LOC100250728 or LOC100267713 or LOC100250401

20. serine racemase, EC 5.1.1.10, 5.1.1.18
   L-serine <=> D-serine zwitterion  (intracellular)
   Genes: LOC100247899

21. L-Serine:pyruvate aminotransferase, EC 2.6.1.51
   pyruvate + L-serine <=> L-alanine zwitterion + 3-hydroxypyruvate  (intracellular)
   Genes: LOC100261927

22. O-phospho-L-serine phosphohydrolase, EC 3.1.3.2, 3.1.3.26, 3.1.3.3, 3.1.3.8
   H2O + O-phospho-L-serine <=> L-serine + phosphate  (intracellular)
   Genes: LOC100251806

23. L-serine ammonia-lyase, EC 4.2.1.13, 4.3.1.15, 4.3.1.17, 4.3.1.19
   NH4(+) + pyruvate <=> L-serine  (intracellular)
   Genes: LOC100248644

24. L-serine hydro-lyase [adding 1-C-(indol-3-yl)glycerol 3-phosphate; L-tryptophan and glyceraldehyde-3-phosphate-forming], EC 4.2.1.20
   H2O + D-glyceraldehyde 3-phosphate + L-tryptophan zwitterion <=> L-serine + (1S,2R)-1-C-(indol-3-yl)glycerol 3-phosphate(2-)  (intracellular)
   Genes: LOC100250414 or LOC100252844 or LOC100261704 or LOC100264166

25. L-threonine acetaldehyde-lyase (glycine-forming), EC 4.1.2.48, 4.1.2.5
   glycine + acetaldehyde <=> L-threonine zwitterion  (intracellular)
   Genes: LOC100265578

26. L-threonine ammonia-lyase (2-oxobutanoate-forming), EC 4.3.1.19
   NH4(+) + 2-oxobutanoate <=> L-threonine zwitterion  (intracellular)
   Genes: LOC100248644

27. O-phospho-L-homoserine phosphate-lyase (adding water;L-threonine-forming), EC 4.2.3.1, 4.2.99.2
   O-phosphonato-L-homoserine(2-) + H2O <=> L-threonine zwitterion + phosphate  (intracellular)
   Genes: LOC100257746 or LOC100266217

28. Glycine:2-oxoglutarate aminotransferase, EC 2.6.1.4, 2.6.1.44
   2-oxoglutarate + glycine <=> glyoxylate + L-glutamate  (intracellular)
   Genes: LOC100261274 or LOC100243935 or LOC100251671 or LOC100258727 or LOC100261927

29. 3-Phosphoserine:2-oxoglutarate aminotransferase, EC 2.6.1.52
   2-oxoglutarate + O-phospho-L-serine <=> 3-phospho-hydroxypyruvate + L-glutamate  (intracellular)
   Genes: LOC100854216 or LOC100854216

30. Glycine:ferricytochrome-c oxidoreductase (deaminating), EC 1.4.2.1
   H2O + 2 ferricytochrome c + glycine <=> 2 H(+) + NH4(+) + 2 ferrocytochrome c + glyoxylate  (intracellular)
   Genes: LOC100243935 or LOC100251671 or LOC100258727 or LOC100261274 or LOC100261927

31. glycine:oxygen oxidoreductase (deaminating), EC 1.4.3.19, 1.4.3.3
   H2O + glycine + dioxygen <=> NH4(+) + hydrogen peroxide + glyoxylate  (intracellular)
   Genes: LOC100243935 or LOC100251671 or LOC100258727 or LOC100261274 or LOC100261927

32. aminoacetone:oxygen oxidoreductase(deaminating), EC 1.4.3.21, 1.4.3.4
   NH4(+) + hydrogen peroxide + methylglyoxal <=> ammonioacetone + H2O + dioxygen  (intracellular)
   Genes: LOC100249520 or LOC100267280

Subsystem: Glycine, serine and threonine metabolism